Glycolysis in Giardia lamblia ATCC 50803

Class: Carbohydrate degradation. Proteins placed by automatic annotation (unreviewed entries).

Sub-pathway: D-glyceraldehyde 3-phosphate and glycerone phosphate from D-glucose
Step 2 of 4: glucose-6-phosphate isomerase (EC 5.3.1.9). Genes: pgi (GL50803_009115, E2RTY6)
  alpha-D-glucose 6-phosphate = beta-D-fructose 6-phosphate [RHEA:11816]
Step 3 of 4: diphosphate--fructose-6-phosphate 1-phosphotransferase (EC 2.7.1.90). Genes: GL50803_0014993 (A0A644FBA7)
  beta-D-fructose 6-phosphate + diphosphate = beta-D-fructose 1,6-bisphosphate + phosphate + H(+) [RHEA:13613]

Sub-pathway: D-glyceraldehyde 3-phosphate from glycerone phosphate
Step 1 of 1: triose-phosphate isomerase (EC 5.3.1.1). Genes: GL50803_0093938 (A8BIF2)
  D-glyceraldehyde 3-phosphate = dihydroxyacetone phosphate [RHEA:18585]

Sub-pathway: pyruvate from D-glyceraldehyde 3-phosphate
Step 1 of 5: glyceraldehyde-3-phosphate dehydrogenase (phosphorylating) (EC 1.2.1.12); glyceraldehyde-3-phosphate dehydrogenase (NAD(P)(+)) (phosphorylating) (EC 1.2.1.59). Genes: GL50803_006687 (A8BSP4)
  D-glyceraldehyde 3-phosphate + phosphate + NAD(+) = (2R)-3-phospho-glyceroyl phosphate + NADH + H(+) [RHEA:10300]
Step 1 of 5: glyceraldehyde-3-phosphate dehydrogenase (phosphorylating) (EC 1.2.1.12); glyceraldehyde-3-phosphate dehydrogenase (NAD(P)(+)) (phosphorylating) (EC 1.2.1.59). Genes: GL50803_0017043 (E2RU88)
  D-glyceraldehyde 3-phosphate + phosphate + NAD(+) = (2R)-3-phospho-glyceroyl phosphate + NADH + H(+) [RHEA:10300]
  D-glyceraldehyde 3-phosphate + phosphate + NADP(+) = (2R)-3-phospho-glyceroyl phosphate + NADPH + H(+) [RHEA:10296]
Step 2 of 5: phosphoglycerate kinase (EC 2.7.2.3). Genes: GL50803_0090872 (A8BGV6)
  (2R)-3-phosphoglycerate + ATP = (2R)-3-phospho-glyceroyl phosphate + ADP [RHEA:14801]
Step 5 of 5: pyruvate kinase (EC 2.7.1.40). Genes: GL50803_0017143 (A8B498), GL50803_003206 (A8BW44)
  pyruvate + ATP = phosphoenolpyruvate + ADP + H(+) [RHEA:18157]

Not placed at a step:
Other members. Genes: GL50803_008822 (A8BJ46), GL50803_0011118 (E2RTS6)
